Organism: Medicago truncatula
Source: MapMan bin assignment (PLAZA 5.0)

Genes assigned to this bin (2):
- Medtr3g109300
- Medtr1g009010

MapMan bin: Protein homeostasis > ubiquitin-proteasome system > 26S proteasome > 19S regulatory particle > non-ATPase components > regulatory component RPN6
Identifier: 19.2.5.2.2.5
Parent bin: Protein homeostasis > ubiquitin-proteasome system > 26S proteasome > 19S regulatory particle > non-ATPase components
